A KEGG organism pathway
Organism: Demequina sp. TMPB413 (Prokaryotes > Bacteria > Actinomycetota > Demequina)
Projected from a reference pathway through KEGG orthologs, so not all of it need apply to this organism.

Reaction sequence 1:
1) L-Serine <=> O-Acetyl-L-serine. L-Serine + Acetyl-CoA <=> O-Acetyl-L-serine + CoA (R00586, EC 2.3.1.30). Catalysed by serine O-acetyltransferase: cysE (LGT36_007440).
2) O-Acetyl-L-serine + Hydrogen sulfide => L-Cysteine. O-Acetyl-L-serine + Hydrogen sulfide <=> L-Cysteine + Acetate (R00897, EC 2.5.1.47). Catalysed by cysteine synthase: cysK (LGT36_007435).

Reaction sequence 2 (genes listed for only part of it):
1) L-Aspartate => 4-Phospho-L-aspartate. ATP + L-Aspartate <=> ADP + 4-Phospho-L-aspartate (R00480, EC 2.7.2.4). Catalysed by aspartate kinase: LGT36_013375.
2) 4-Phospho-L-aspartate => L-Aspartate 4-semialdehyde. L-Aspartate 4-semialdehyde + Orthophosphate + NADP+ <=> 4-Phospho-L-aspartate + NADPH + H+ (R02291, EC 1.2.1.11). Catalysed by aspartate-semialdehyde dehydrogenase: LGT36_013370.
3) L-Aspartate 4-semialdehyde <=> L-Homoserine. L-Homoserine + NAD+ <=> L-Aspartate 4-semialdehyde + NADH + H+ (R01773, EC 1.1.1.3). Catalysed by homoserine dehydrogenase: LGT36_001505. Alternatively: L-Homoserine + NADP+ <=> L-Aspartate 4-semialdehyde + NADPH + H+ (R01775, EC 1.1.1.3). Catalysed by homoserine dehydrogenase: LGT36_001505.
4) L-Homoserine <=> O-Succinyl-L-homoserine. Succinyl-CoA + L-Homoserine <=> CoA + O-Succinyl-L-homoserine (R01777, EC 2.3.1.46). Catalysed by homoserine O-acetyltransferase/O-succinyltransferase: LGT36_009520, LGT36_009530.
5) O-Succinyl-L-homoserine => L-Cystathionine. Reaction R03260. No gene is listed for this step.
6) From the product of step 3: L-Homoserine => O-Phospho-L-homoserine. ATP + L-Homoserine <=> ADP + O-Phospho-L-homoserine (R01771, EC 2.7.1.39). Catalysed by homoserine kinase: thrB (LGT36_001515).
7) O-Phospho-L-homoserine => L-Cystathionine. Reaction R13363. No gene is listed for this step.
8) L-Cystathionine => L-Homocysteine. L-Cystathionine + H2O <=> L-Homocysteine + Ammonia + Pyruvate (R01286, EC 4.4.1.13). Catalysed by cysteine-S-conjugate beta-lyase: LGT36_010975.
9) L-Homocysteine => L-Methionine. 5-Methyltetrahydropteroyltri-L-glutamate + L-Homocysteine <=> Tetrahydropteroyltri-L-glutamate + L-Methionine (R04405, EC 2.1.1.14). Catalysed by 5-methyltetrahydropteroyltriglutamate--homocysteine methyltransferase: metE (LGT36_011095).

Reaction sequence 3 (genes listed for only part of it):
1) L-Methionine => S-Adenosyl-L-methionine. Orthophosphate + Diphosphate + S-Adenosyl-L-methionine <=> ATP + L-Methionine + H2O (R00177, EC 2.5.1.6). Catalysed by S-adenosylmethionine synthetase: metK (LGT36_004860).
2) S-Adenosyl-L-methionine => S-Adenosyl-L-homocysteine. S-Adenosyl-L-methionine + DNA cytosine <=> S-Adenosyl-L-homocysteine + 5-Methylcytosine in DNA (R04858, EC 2.1.1.37). Catalysed by DNA (cytosine-5)-methyltransferase 1: LGT36_002290.
3) S-Adenosyl-L-homocysteine => L-Homocysteine. S-Adenosyl-L-homocysteine + H2O <=> Adenosine + L-Homocysteine (R00192, EC 3.13.2.1). Catalysed by adenosylhomocysteinase: ahcY (LGT36_001105).
4) L-Serine + L-Homocysteine => L-Cystathionine. Reaction R01290. No gene is listed for this step.

Further reactions:
* 5'-Methylthioadenosine => S-Methyl-5-thio-D-ribose 1-phosphate. 5'-Methylthioadenosine + Orthophosphate <=> Adenine + S-Methyl-5-thio-D-ribose 1-phosphate (R01402, EC 2.4.2.28). Catalysed by purine-nucleoside/S-methyl-5'-thioadenosine phosphorylase / adenosine deaminase: LGT36_006435.
* Methanethiol => L-Methionine. O-Acetyl-L-homoserine + Methanethiol <=> L-Methionine + Acetate (R00651, EC 2.5.1.49). Catalysed by O-acetylhomoserine (thiol)-lyase: LGT36_009525.
* L-Homoserine => O-Acetyl-L-homoserine. Acetyl-CoA + L-Homoserine <=> CoA + O-Acetyl-L-homoserine (R01776, EC 2.3.1.31). Catalysed by homoserine O-acetyltransferase/O-succinyltransferase: LGT36_009520, LGT36_009530.
* O-Acetyl-L-homoserine => L-Homocysteine. O-Acetyl-L-homoserine + Hydrogen sulfide <=> L-Homocysteine + Acetate (R01287, EC 2.5.1.49). Catalysed by O-acetylhomoserine (thiol)-lyase: LGT36_009525.
* O-Acetyl-L-homoserine => L-Homocysteine. O-Acetyl-L-homoserine + Thiosulfate + Thioredoxin + H+ <=> L-Homocysteine + Sulfite + Thioredoxin disulfide + Acetate (R02026). Catalysed by O-acetylhomoserine (thiol)-lyase: LGT36_009525.
* 2-Oxobutanoate <=> (S)-2-Aminobutanoate. (S)-2-Aminobutanoate + 2-Oxoglutarate <=> 2-Oxobutanoate + L-Glutamate (R10991, EC 2.6.1.42). Catalysed by branched-chain amino acid aminotransferase: LGT36_002230, LGT36_002335, LGT36_004540.
* O-Succinyl-L-homoserine => L-Homocysteine. O-Succinyl-L-homoserine + Hydrogen sulfide <=> L-Homocysteine + Succinate (R01288, EC 2.5.1.-). Catalysed by O-succinylhomoserine sulfhydrylase: LGT36_010340.
* L-Cysteine <=> Pyruvate. L-Cysteine + H2O <=> Hydrogen sulfide + Pyruvate + Ammonia (R00782, EC 4.4.1.13). Catalysed by cysteine-S-conjugate beta-lyase: LGT36_010975.
* 3-Sulfino-L-alanine => 3-Sulfinylpyruvate. 3-Sulfino-L-alanine + 2-Oxoglutarate <=> 3-Sulfinylpyruvate + L-Glutamate (R02619, EC 2.6.1.1). Catalysed by aspartate aminotransferase: LGT36_000155.
* Mercaptopyruvate => 3-Mercaptolactate. 3-Mercaptolactate + NAD+ <=> Mercaptopyruvate + NADH + H+ (R03104, EC 1.1.1.27). Catalysed by L-lactate dehydrogenase: LGT36_000660.
* L-Cysteine <=> Mercaptopyruvate. L-Cysteine + 2-Oxoglutarate <=> Mercaptopyruvate + Glutamate (R00896, EC 2.6.1.1). Catalysed by aspartate aminotransferase: LGT36_000155.
* L-Cysteate <=> 3-Sulfopyruvate. L-Cysteate + 2-Oxoglutarate <=> 3-Sulfopyruvate + L-Glutamate (R02433, EC 2.6.1.1). Catalysed by aspartate aminotransferase: LGT36_000155.
* L-Cysteine <=> D-Cysteine (R00903, EC 5.1.1.10). Catalysed by amino-acid racemase: LGT36_010360.
* L-Cystine => Thiocysteine. L-Cystine + H2O <=> Pyruvate + Ammonia + Thiocysteine (R02408, EC 4.4.1.13). Catalysed by cysteine-S-conjugate beta-lyase: LGT36_010975.
* O-Phospho-L-serine <=> 3-Phosphonooxypyruvate. O-Phospho-L-serine + 2-Oxoglutarate <=> 3-Phosphonooxypyruvate + L-Glutamate (R04173, EC 2.6.1.52). Catalysed by phosphoserine aminotransferase: serC (LGT36_009160).
* 3-Phosphonooxypyruvate <=> 3-Phospho-D-glycerate. 3-Phospho-D-glycerate + NAD+ <=> 3-Phosphonooxypyruvate + NADH + H+ (R01513, EC 1.1.1.95). Catalysed by D-3-phosphoglycerate dehydrogenase / 2-oxoglutarate reductase: serA (LGT36_006545).
* O-Phospho-L-serine => L-Cysteine. O-Phospho-L-serine + Hydrogen sulfide <=> L-Cysteine + Orthophosphate (R07274, EC 2.5.1.47). Catalysed by cysteine synthase: cysK.
* (2R)-3-Sulfolactate <=> 3-Sulfopyruvate. (2R)-3-Sulfolactate + NAD+ <=> 3-Sulfopyruvate + NADH + H+ (R07136, EC 1.1.1.37). Catalysed by malate dehydrogenase: LGT36_000735.

Name of this pathway: Cysteine and methionine metabolism - Demequina sp. TMPB413
KEGG pathway dem00270
Class: Metabolism > Amino acid metabolism

Cysteine and methionine are sulfur-containing amino acids. Cysteine is synthesized from serine through different pathways in different organism groups. In bacteria and plants, cysteine is converted from serine (via acetylserine) by transfer of hydrogen sulfide. In animals, methionine-derived homocysteine is used as sulfur source and its condensation product with serine (cystathionine) is converted to cysteine. Cysteine is metabolized to pyruvate in multiple routes. Methionine is an essential amino acid, which animals cannot synthesize. In bacteria and plants, methionine is synthesized from aspartate. S-Adenosylmethionine (SAM), synthesized from methionine and ATP, is a methyl group donor in many important transfer reactions including DNA methylation for regulation of gene expression. SAM may also be used to regenerate methionine in the methionine salvage pathway.

Modules complete in this genome:
* Cysteine biosynthesis, serine => cysteine (M00021)
